MapMan bin: Protein biosynthesis > translation initiation > Pre-Initiation Complex (PIC) module
Species: Fragaria vesca
Database: MapMan bin assignment (PLAZA 5.0)
Identifier: 17.4.1
Parent bin: Protein biosynthesis > translation initiation
Child terms with annotated genes: Protein biosynthesis > translation initiation > Pre-Initiation Complex (PIC) module > eIF1 PIC assembly factor activity (8); Protein biosynthesis > translation initiation > Pre-Initiation Complex (PIC) module > eIF2 Met-tRNA binding factor activity (24); Protein biosynthesis > translation initiation > Pre-Initiation Complex (PIC) module > eIF3 mRNA-to-PIC binding complex (19)

Protein biosynthesis > translation initiation > Pre-Initiation Complex (PIC) module > eIF1 PIC assembly factor activity (8):
- FvH4_3g22740
- FvH4_3g21930
- FvH4_6g41720
- FvH4_7g32130
- FvH4_6g45690
- FvH4_6g30180
- FvH4_6g43460
- FvH4_7g16270

Protein biosynthesis > translation initiation > Pre-Initiation Complex (PIC) module > eIF2 Met-tRNA binding factor activity (24):
FvH4_3g05690, FvH4_4g24260, FvH4_6g00450, FvH4_1g04260, FvH4_1g28180, FvH4_3g09360, FvH4_3g40800, FvH4_2g12670, FvH4_4g18420, FvH4_5g38780, FvH4_5g11480, FvH4_4g10800, FvH4_4g06340, FvH4_7g25050, FvH4_6g01410, FvH4_4g24061, FvH4_4g04150, FvH4_1g18940, FvH4_5g12800, FvH4_6g45430, FvH4_1g25390, FvH4_7g02780, FvH4_6g15100, FvH4_6g35750

Protein biosynthesis > translation initiation > Pre-Initiation Complex (PIC) module > eIF3 mRNA-to-PIC binding complex (19):
FvH4_1g06650, FvH4_1g09390, FvH4_2g36000, FvH4_3g37030, FvH4_3g37070, FvH4_3g37950, FvH4_4g12310, FvH4_4g35950, FvH4_5g15960, FvH4_5g23100, FvH4_5g27490, FvH4_5g35510, FvH4_6g00800, FvH4_6g07021, FvH4_6g21351, FvH4_6g21360, FvH4_6g24580, FvH4_6g46660, FvH4_7g24110
